Organism: Setaria italica
Source: MapMan bin assignment (PLAZA 5.0)

TRM6-TRM61 adenosine-methyltransferase complex (2):
Seita.7G050100, Seita.7G200100

Guanosine-methyltransferase (2):
Seita.J001500, Seita.1G224900

Guanosine-methyltransferase (1):
Seita.1G302700

Adenosine-methyltransferase (1):
Seita.9G022900

Cytidine-methyltransferase (1):
Seita.9G543500

TRM7-TRM732/TRM734 cytidine/guanosine-methyltransferase complex (3):
Seita.4G271500, Seita.6G048000, Seita.9G570700

TRM8-TRM82 guanosine-methyltransferase complex (2):
Seita.4G104300 Seita.9G094800

TRM9-TRM112 uridine-methyltransferase complex (2):
Seita.2G395200, Seita.1G322100

TRM11-TRM112 guanosine-methyltransferase complex (2):
Seita.1G193700, Seita.2G395200

Guanosine-methyltransferase (2):
Seita.4G130900, Seita.9G462100

Uridine-methyltransferase (2):
Seita.5G136800, Seita.7G006100

Guanosine-methyltransferase (1):
Seita.9G579800

Cytidine-methyltransferase (2):
Seita.6G188500, Seita.2G240300

MapMan bin: RNA processing > RNA modification > tRNA methylation
Identifier: 16.5.7
Parent bin: RNA processing > RNA modification
Child terms with annotated genes: RNA processing > RNA modification > tRNA methylation > TRM6-TRM61 tRNA adenosine-methyltransferase complex (2); RNA processing > RNA modification > tRNA methylation > tRNA guanosine-methyltransferase (TRM5) (2); RNA processing > RNA modification > tRNA methylation > tRNA guanosine-methyltransferase (TRM10) (1); RNA processing > RNA modification > tRNA methylation > tRNA adenosine-methyltransferase (TRM13) (1); RNA processing > RNA modification > tRNA methylation > tRNA cytidine-methyltransferase (TRM140) (1); RNA processing > RNA modification > tRNA methylation > TRM7-TRM732/TRM734 tRNA cytidine/guanosine-methyltransferase complex (3); RNA processing > RNA modification > tRNA methylation > TRM8-TRM82 tRNA guanosine-methyltransferase complex (2); RNA processing > RNA modification > tRNA methylation > TRM9-TRM112 tRNA uridine-methyltransferase complex (2); RNA processing > RNA modification > tRNA methylation > TRM11-TRM112 tRNA guanosine-methyltransferase complex (2); RNA processing > RNA modification > tRNA methylation > tRNA guanosine-methyltransferase (TRM1) (2); RNA processing > RNA modification > tRNA methylation > tRNA uridine-methyltransferase (TRM2) (2); RNA processing > RNA modification > tRNA methylation > tRNA guanosine-methyltransferase (TRM3) (1); RNA processing > RNA modification > tRNA methylation > tRNA cytidine-methyltransferase (TRM4) (2)
